One subsystem of Aeromonas_bestiarum_S23_bc23__testmultiplegenomes_RAST_fbamodel_SEED_model (TheMEMOLab/SalmonMicrobialGenomeAtlas_SMGA), a genome-scale metabolic model of Aeromonas bestiarum: 3 reactions and 3 genes.
The model file names no subsystems; reactions are grouped by the subsystem or pathway that their identifiers have in BiGG, VMH, KEGG or MetaCyc, so a group may be only a fragment of its pathway.

1. Sedoheptulose 1,7-bisphosphate D-glyceraldehyde-3-phosphate-lyase, EC 4.1.2.-, 4.1.2.13
   Sedoheptulose 1,7-bisphosphate <=> Glycerone-phosphate + D-Erythrose4-phosphate  (cytosol_0)
   Genes: Aeromonas_bestiarum_S23_bc23__testmultiplegenomes.RAST.CDS.2936

2. D Fructose 6 phosphate D glyceraldehyde 3 phosphate glycolaldehyde transferase, EC 2.2.1.1
   D-fructose-6-phosphate + Glyceraldehyde3-phosphate <=> D-Xylulose5-phosphate + D-Erythrose4-phosphate  (cytosol_0)
   Genes: Aeromonas_bestiarum_S23_bc23__testmultiplegenomes.RAST.CDS.403

3. ATP:D-ribulose-5-phosphate 1-phosphotransferase, EC 2.7.1.19
   ATP + D-Ribulose5-phosphate => ADP + H+ + D-Ribulose 1,5-bisphosphate  (cytosol_0)
   Genes: Aeromonas_bestiarum_S23_bc23__testmultiplegenomes.RAST.CDS.2731

Genes: Aeromonas_bestiarum_S23_bc23__testmultiplegenomes.RAST.CDS.2936, Aeromonas_bestiarum_S23_bc23__testmultiplegenomes.RAST.CDS.403, Aeromonas_bestiarum_S23_bc23__testmultiplegenomes.RAST.CDS.2731

Subsystem: Carbon fixation in photosynthetic organisms